Fatty acid biosynthesis in Flavobacterium croceum DSM 17960

Class: Lipid metabolism. Proteins placed by automatic annotation (unreviewed entries).

Member: enoyl-[acyl-carrier-protein] reductase (NADH) (EC 1.3.1.9); trans-2-enoyl-CoA reductase (NAD(+)) (EC 1.3.1.44). Genes: fabV (Q361_102180, A0A2S4NAZ1)
  a 2,3-saturated acyl-[ACP] + NAD(+) = a (2E)-enoyl-[ACP] + NADH + H(+) [RHEA:10240]
  a 2,3-saturated acyl-CoA + NAD(+) = a (2E)-enoyl-CoA + NADH + H(+) [RHEA:18177]
Member: beta-ketoacyl-[acyl-carrier-protein] synthase III (EC 2.3.1.180). Genes: fabH (Q361_11172, A0A2S4N6Q2), fabH (Q361_103205, A0A2S4NAG4)
  malonyl-[ACP] + acetyl-CoA + H(+) = 3-oxobutanoyl-[ACP] + CO2 + CoA [RHEA:12080]
Member: 3-oxoacyl-[acyl-carrier-protein] reductase (EC 1.1.1.100). Genes: Q361_10934 (A0A2S4N780)
  a (3R)-hydroxyacyl-[ACP] + NADP(+) = a 3-oxoacyl-[ACP] + NADPH + H(+) [RHEA:17397]
Member: beta-ketoacyl-[acyl-carrier-protein] synthase I (EC 2.3.1.41); beta-ketoacyl-[acyl-carrier-protein] synthase II (EC 2.3.1.179). Genes: Q361_11624 (A0A2S4N5J7)
  a fatty acyl-[ACP] + malonyl-[ACP] + H(+) = a 3-oxoacyl-[ACP] + holo-[ACP] + CO2 [RHEA:22836]
  (9Z)-hexadecenoyl-[ACP] + malonyl-[ACP] + H(+) = 3-oxo-(11Z)-octadecenoyl-[ACP] + holo-[ACP] + CO2 [RHEA:55040]
Other members. Genes: acpP (Q361_11625, A0A2S4N5G2), Q361_103206 (A0A2S4NAH1)
